# Taurine and hypotaurine metabolism - Solea senegalensis (Senegalese sole)
KEGG pathway ssen00430
Organism: Solea senegalensis (Senegalese sole) (Eukaryotes > Animals > Fishes > other Teleostei)
Derived from the reference map by orthology, which does not show that the pathway is active here.
Class: Metabolism > Metabolism of other amino acids

Reactions
- L-Cysteine => 3-Sulfino-L-alanine. L-Cysteine + Oxygen <=> 3-Sulfino-L-alanine (R00893, EC 1.13.11.20). Catalysed by cysteine dioxygenase: cdo1 (122770051).
- L-Cysteate => Taurine. L-Cysteate <=> Taurine + CO2 (R01682, EC 4.1.1.15, 4.1.1.29). Catalysed by glutamate decarboxylase: 122769533, 122765443, gad2 (122767021), 122768176; sulfinoalanine decarboxylase / aspartate 1-decarboxylase: csad (122777844).
- Taurine => 5-L-Glutamyl-taurine. (5-L-Glutamyl)-peptide + Taurine <=> Peptide + 5-L-Glutamyl-taurine (R01687, EC 2.3.2.2). Catalysed by gamma-glutamyltranspeptidase / glutathione hydrolase: 122777626; gamma-glutamyltranspeptidase / glutathione hydrolase / leukotriene-C4 hydrolase: 122781942, 122781945, ggt1a (122764761), ggt5a (122764762).
- Taurine => Taurocholate. Choloyl-CoA + Taurine <=> CoA + Taurocholate (R03720, EC 2.3.1.65). Catalysed by bile acid-CoA:amino acid N-acyltransferase: 122768787, 122767935.
- 3-Sulfino-L-alanine => Hypotaurine. 3-Sulfino-L-alanine <=> Hypotaurine + CO2 (R02466, EC 4.1.1.15, 4.1.1.29). Catalysed by glutamate decarboxylase: 122769533, 122765443, gad2, 122768176; sulfinoalanine decarboxylase / aspartate 1-decarboxylase: csad.
- Hypotaurine => Taurine. Hypotaurine + NADPH + H+ + Oxygen <=> Taurine + NADP+ + H2O (R12959, EC 1.8.1.-). Catalysed by dimethylaniline monooxygenase (N-oxide forming) / hypotaurine monooxygenase: 122780461, 122760561, 122760562, 122781156.
- Cysteamine => Hypotaurine. Cysteamine + Oxygen <=> Hypotaurine (R02467, EC 1.13.11.19). Catalysed by cysteamine dioxygenase: adoa (122760055), 122763063.

Compounds on the reference map, across all species
Pyruvate; Acetyl-CoA; L-Glutamate; 2-Oxoglutarate; Acetate; L-Alanine; Acetaldehyde; Sulfite; L-Cysteine; Acetyl phosphate; Taurine; L-Cysteate; Hypotaurine; Sulfoacetaldehyde; 3-Sulfino-L-alanine; Cysteamine; Taurocyamine; N-Phosphotaurocyamine; Taurocholate; 2-Hydroxyethanesulfonate; 5-L-Glutamyl-taurine; Aminoacetaldehyde; Sulfoacetate; Sulfoacetyl-CoA

Related pathways
- Cysteine and methionine metabolism; Glutathione metabolism; Pyruvate metabolism; Sulfur metabolism
